RNA polymerase - Natronobacterium lacisalsi
KEGG pathway hlc03020
Organism: Natronobacterium lacisalsi (Prokaryotes > Archaea > Methanobacteriota > Natronobacterium)
Genes are placed on KEGG's reference pathway by orthology. The organism may not use every step.
Class: Genetic Information Processing > Transcription

[Genes]
CHINAEXTREME02305: DNA-directed RNA polymerase subunit B [K03044; EC 2.7.7.6]
CHINAEXTREME02300: DNA-directed RNA polymerase subunit B'' [K03045; EC 2.7.7.6]
CHINAEXTREME02310: DNA-directed RNA polymerase subunit A' [K03041; EC 2.7.7.6]
CHINAEXTREME02315: DNA-directed RNA polymerase subunit A'' [K03042; EC 2.7.7.6]
CHINAEXTREME11245: DNA-directed RNA polymerase subunit D [K03047; EC 2.7.7.6]
CHINAEXTREME15170: DNA-directed RNA polymerase subunit L [K03056; EC 2.7.7.6]
CHINAEXTREME07080: DNA-directed RNA polymerase [K03049; EC 2.7.7.6]
CHINAEXTREME09995: DNA-directed RNA polymerase subunit F [K03051; EC 2.7.7.6]
CHINAEXTREME02295: DNA-directed RNA polymerase subunit H [K03053; EC 2.7.7.6]
rpoK (CHINAEXTREME11275): DNA-directed RNA polymerase subunit K [K03055; EC 2.7.7.6]
CHINAEXTREME11270: DNA-directed RNA polymerase subunit N [K03058; EC 2.7.7.6]
rpoP (CHINAEXTREME19835): DNA-directed RNA polymerase subunit P [K03059; EC 2.7.7.6]
